Glycolysis in Micropruina glycogenica

Genome GCF_900289045.1 (Actinomycetota); 11 of 18 orthologous groups present.

- Pgi, Glucose-6-phosphate isomerase (COG0166; EC 5.3.1.9): MPLG2_RS12050 (WP_105186341.1, 557 aa)
  alpha-D-glucose 6-phosphate = beta-D-fructose 6-phosphate
- PfkA, 6-phosphofructokinase, ATP- or PPi-dependent (COG0205; EC 2.7.1.11;EC 2.7.1.90): MPLG2_RS04845 (WP_105185167.1, 413 aa), MPLG2_RS11370 (WP_105186223.1, 743 aa), MPLG2_RS12195 (WP_105186367.1, 375 aa)
  beta-D-fructose 6-phosphate + ATP = beta-D-fructose 1,6-bisphosphate + ADP + H(+); beta-D-fructose 6-phosphate + diphosphate = beta-D-fructose 1,6-bisphosphate + phosphate + H(+)
- RbsK, 6-phosphofructokinase, ribokinase family (COG0524; EC 2.7.1.11): MPLG2_RS00665 (WP_105184483.1, 306 aa), MPLG2_RS02915 (WP_105184847.1, 367 aa), MPLG2_RS03465 (WP_197710066.1, 296 aa), MPLG2_RS10465 (WP_105186075.1, 316 aa), MPLG2_RS12140 (WP_105186358.1, 290 aa), MPLG2_RS14025 (WP_231935669.1, 359 aa)
  beta-D-fructose 6-phosphate + ATP = beta-D-fructose 1,6-bisphosphate + ADP + H(+)
- Fba, Fructose bisphosphate aldolase, class II (COG0191; EC 4.1.2.13): MPLG2_RS00775 (WP_105184500.1, 340 aa), MPLG2_RS15260 (WP_105186882.1, 293 aa), MPLG2_RS17695 (WP_105187287.1, 283 aa)
  beta-D-fructose 1,6-bisphosphate = D-glyceraldehyde 3-phosphate + dihydroxyacetone phosphate
- Fba1, Fructose bisphosphate aldolase, class I (COG3588; EC 4.1.2.13): MPLG2_RS01205 (WP_105184572.1, 295 aa)
  beta-D-fructose 1,6-bisphosphate = D-glyceraldehyde 3-phosphate + dihydroxyacetone phosphate
- TpiA, Triosephosphate isomerase (COG0149; EC 5.3.1.1): MPLG2_RS09350 (WP_105185887.1, 260 aa)
  D-glyceraldehyde 3-phosphate = dihydroxyacetone phosphate
- GapA, Glyceraldehyde-3-phosphate dehydrogenase (COG0057; EC 1.2.1.12): MPLG2_RS09360 (WP_105185889.1, 334 aa)
  D-glyceraldehyde 3-phosphate + phosphate + NAD(+) = (2R)-3-phospho-glyceroyl phosphate + NADH + H(+)
- Pgk, 3-phosphoglycerate kinase (COG0126; EC 2.7.2.3): MPLG2_RS09355 (WP_105185888.1, 403 aa)
  (2R)-3-phosphoglycerate + ATP = (2R)-3-phospho-glyceroyl phosphate + ADP
- GpmA, Phosphoglycerate mutase, BPG-dependent (COG0588; EC 5.4.2.11): MPLG2_RS17235 (WP_105187212.1, 249 aa)
  (2R)-2-phosphoglycerate = (2R)-3-phosphoglycerate
- Eno, Enolase (COG0148; EC 4.2.1.11): MPLG2_RS17920 (WP_105187328.1, 428 aa)
  (2R)-2-phosphoglycerate = phosphoenolpyruvate + H2O
- PykF, Pyruvate kinase (COG0469; EC 2.7.1.40): MPLG2_RS09515 (WP_105185911.1, 469 aa)
  pyruvate + ATP = phosphoenolpyruvate + ADP + H(+)
Not found in this genome: Glk (COG0837), Hxk (COG5026), OxdD (COG2140), Pfk2 (COG4809), FbaB (COG1830), GpmI (COG0696), ApgM (COG3635)
